Pathway: Porphyrin metabolism - Xanthomonas hydrangeae
KEGG pathway xhd00860
Organism: Xanthomonas hydrangeae (Prokaryotes > Bacteria > other Gammaproteobacteria > Xanthomonas)
The steps and any description are KEGG's general ones. This genome's genes are matched to them by orthology.
Class: Metabolism > Metabolism of cofactors and vitamins

Heme biosynthesis, plants and bacteria, glutamate => heme (module M00121, complete in this genome)
Step 1: L-Glutamate => L-Glutamyl-tRNA(Glu). tRNA(Glu) + L-Glutamate + ATP <=> L-Glutamyl-tRNA(Glu) + Diphosphate + AMP (R05578, EC 6.1.1.17). Catalysed by glutamyl-tRNA synthetase: gltX (LMG31886_14960).
Step 2: L-Glutamyl-tRNA(Glu) => (S)-4-Amino-5-oxopentanoate. L-Glutamyl-tRNA(Glu) + NADPH + H+ <=> (S)-4-Amino-5-oxopentanoate + tRNA(Glu) + NADP+ (R04109, EC 1.2.1.70). Catalysed by glutamyl-tRNA reductase: hemA (LMG31886_34020).
Step 3: (S)-4-Amino-5-oxopentanoate => 5-Aminolevulinate. 5-Aminolevulinate <=> (S)-4-Amino-5-oxopentanoate (R02272, EC 5.4.3.8). Catalysed by glutamate-1-semialdehyde 2,1-aminomutase: hemL (LMG31886_09610).
Step 4: 5-Aminolevulinate => Porphobilinogen. 2 5-Aminolevulinate <=> Porphobilinogen + 2 H2O (R00036, EC 4.2.1.24). Catalysed by porphobilinogen synthase: hemB (LMG31886_41500).
Step 5: Porphobilinogen => Hydroxymethylbilane. 4 Porphobilinogen + H2O <=> Hydroxymethylbilane + 4 Ammonia (R00084, EC 2.5.1.61). Catalysed by hydroxymethylbilane synthase: hemC (LMG31886_07360).
Step 6: Hydroxymethylbilane => Uroporphyrinogen III. Hydroxymethylbilane <=> Uroporphyrinogen III + H2O (R03165, EC 4.2.1.75). Catalysed by uroporphyrinogen-III synthase: hemD (LMG31886_02340).
Step 7: Uroporphyrinogen III => Coproporphyrinogen III. Uroporphyrinogen III <=> Coproporphyrinogen III + 4 CO2 (R03197, EC 4.1.1.37). Catalysed by uroporphyrinogen decarboxylase: hemE (LMG31886_13420).
Step 8: Coproporphyrinogen III => Protoporphyrinogen IX. Coproporphyrinogen III + Oxygen <=> Protoporphyrinogen IX + 2 CO2 + 2 H2O (R03220, EC 1.3.3.3). Catalysed by coproporphyrinogen III oxidase: hemF (LMG31886_42290).
Step 9: Protoporphyrinogen IX => Protoporphyrin. Protoporphyrinogen IX + 3 Acceptor <=> Protoporphyrin + 3 Reduced acceptor (R12605, EC 1.3.99.-). Catalysed by protoporphyrinogen IX oxidase: LMG31886_29100.
Step 10: Protoporphyrin => Heme. Protoporphyrin + Fe2+ <=> Heme + 2 H+ (R00310, EC 4.98.1.1). Catalysed by protoporphyrin/coproporphyrin ferrochelatase: hemH (LMG31886_43220).

Siroheme biosynthesis, glutamyl-tRNA => siroheme (module M00846, complete in this genome)
Step 1: L-Glutamyl-tRNA(Glu) => (S)-4-Amino-5-oxopentanoate. Reaction R04109 (hemA), as in step 2 of module M00121.
Step 2: (S)-4-Amino-5-oxopentanoate => 5-Aminolevulinate. Reaction R02272 (hemL), as in step 3 of module M00121.
Step 3: 5-Aminolevulinate => Porphobilinogen. Reaction R00036 (hemB), as in step 4 of module M00121.
Step 4: Porphobilinogen => Hydroxymethylbilane. Reaction R00084 (hemC), as in step 5 of module M00121.
Step 5: Hydroxymethylbilane => Uroporphyrinogen III. Reaction R03165 (hemD), as in step 6 of module M00121.
Step 6: Uroporphyrinogen III => Precorrin 2. 2 S-Adenosyl-L-methionine + Uroporphyrinogen III <=> 2 S-Adenosyl-L-homocysteine + Precorrin 2 (R03194, EC 2.1.1.107). Catalysed by uroporphyrin-III C-methyltransferase / precorrin-2 dehydrogenase / sirohydrochlorin ferrochelatase: cysG_1 (LMG31886_10450); uroporphyrin-III C-methyltransferase: cysG_2 (LMG31886_22790).
Step 7: Precorrin 2 => Sirohydrochlorin. Precorrin 2 + NAD+ <=> Sirohydrochlorin + NADH + H+ (R03947, EC 1.3.1.76). Catalysed by uroporphyrin-III C-methyltransferase / precorrin-2 dehydrogenase / sirohydrochlorin ferrochelatase: cysG_1; precorrin-2 dehydrogenase: cysG_3 (LMG31886_22860).
Step 8: Sirohydrochlorin => Siroheme. Siroheme + 2 H+ <=> Fe2+ + Sirohydrochlorin (R02864, EC 4.99.1.4). Catalysed by uroporphyrin-III C-methyltransferase / precorrin-2 dehydrogenase / sirohydrochlorin ferrochelatase: cysG_1.

Further reactions
Cob(II)yrinate a,c diamide => Adenosyl cobyrinate a,c diamide. 2 ATP + 2 Cob(II)yrinate a,c diamide + [Reduced NADPH---hemoprotein reductase] <=> 2 Triphosphate + 2 Adenosyl cobyrinate a,c diamide + [Oxidized NADPH---hemoprotein reductase] (R12184, EC 2.5.1.17). Catalysed by cob(I)alamin adenosyltransferase: cobO (LMG31886_34730).
Adenosyl cobinamide => Adenosyl cobinamide phosphate. Adenosyl cobinamide + ATP <=> Adenosyl cobinamide phosphate + ADP (R05221, EC 2.7.1.156). Catalysed by adenosylcobinamide kinase / adenosylcobinamide-phosphate guanylyltransferase: cobP (LMG31886_11680).
Adenosyl cobinamide => Adenosyl cobinamide phosphate. Adenosyl cobinamide + GTP <=> Adenosyl cobinamide phosphate + GDP (R06558, EC 2.7.1.156). Catalysed by adenosylcobinamide kinase / adenosylcobinamide-phosphate guanylyltransferase: cobP.
Adenosyl cobinamide phosphate => Adenosine-GDP-cobinamide. Adenosyl cobinamide phosphate + GTP <=> Adenosine-GDP-cobinamide + Diphosphate (R05222, EC 2.7.7.62). Catalysed by adenosylcobinamide kinase / adenosylcobinamide-phosphate guanylyltransferase: cobP.
Dimethylbenzimidazole => N1-(5-Phospho-alpha-D-ribosyl)-5,6-dimethylbenzimidazole. Nicotinate D-ribonucleotide + Dimethylbenzimidazole <=> Nicotinate + N1-(5-Phospho-alpha-D-ribosyl)-5,6-dimethylbenzimidazole + H+ (R04148, EC 2.4.2.21). Catalysed by nicotinate-nucleotide--dimethylbenzimidazole phosphoribosyltransferase: cobT (LMG31886_11690).
Coproporphyrin III => Fe-coproporphyrin III. Fe-coproporphyrin III + 2 H+ <=> Coproporphyrin III + Fe2+ (R11329, EC 4.99.1.9). Catalysed by protoporphyrin/coproporphyrin ferrochelatase: hemH.
Cob(I)yrinate a,c diamide => Adenosyl cobyrinate a,c diamide. Cob(I)yrinate a,c diamide + ATP <=> Adenosyl cobyrinate a,c diamide + Triphosphate (R05220, EC 2.5.1.17). Catalysed by cob(I)alamin adenosyltransferase: cobO.
Uroporphyrinogen I => Coproporphyrinogen I. Uroporphyrinogen I <=> Coproporphyrinogen I + 4 CO2 (R04972, EC 4.1.1.37). Catalysed by uroporphyrinogen decarboxylase: hemE.
Fe2+ => Fe3+. Oxygen + 4 Fe2+ + 4 H+ <=> 4 Fe3+ + 2 H2O (R00078, EC 1.16.3.1). Catalysed by bacterioferritin: bfr (LMG31886_05750), LMG31886_28720, LMG31886_31980.
Heme => Heme O. Heme + H2O + trans,trans-Farnesyl diphosphate <=> Heme O + Diphosphate (R07411, EC 2.5.1.141). Catalysed by heme o synthase: ctaB (LMG31886_40160).
Heme O => Heme A. Heme O + H2O + 2 Acceptor <=> Heme A + 2 Reduced acceptor (R07412, EC 1.17.99.9). Catalysed by heme a synthase: ctaA (LMG31886_40170).
Cob(I)alamin => Cobamide coenzyme. ATP + Cob(I)alamin <=> Triphosphate + Cobamide coenzyme (R01492, EC 2.5.1.17). Catalysed by cob(I)alamin adenosyltransferase: cobO.
Cobinamide => Adenosyl cobinamide. ATP + Cobinamide <=> Triphosphate + Adenosyl cobinamide (R07268, EC 2.5.1.17). Catalysed by cob(I)alamin adenosyltransferase: cobO.

Modules complete in this genome
Heme biosynthesis, plants and bacteria, glutamate => heme (M00121)
Siroheme biosynthesis, glutamyl-tRNA => siroheme (M00846)
